Organism: Phyllostachys heterocycla
Source: PlantRegMap
Method: promoter motif matches that lie in conserved elements or pass the FunTFBS conservation filter

Targets with a functional binding site (FunTFBS) (207):
PH01003734G0130, PH01000235G0770, PH01002604G0290, PH01000041G1330, PH01000057G1670, PH01001631G0230, PH01001109G0290, PH01000140G0540, PH01000828G0160, PH01000207G0700, PH01001686G0330, PH01000617G0250, PH01000302G0250, PH01000384G0600, PH01000077G0060, PH01000183G0640, PH01000336G0640, PH01001400G0020, PH01000171G0040, PH01005559G0080, PH01000531G0180, PH01000750G0220, PH01003380G0080, PH01000442G0350, PH01000393G0380,
PH01000085G0420, PH01002639G0010, PH01002048G0180, PH01001740G0230, PH01003062G0140, PH01000356G0360, PH01005790G0030, PH01001817G0130, PH01000680G0730, PH01000036G2080, PH01001079G0370, PH01000516G0010, PH01000492G0610, PH01001232G0250, PH01000836G0720, PH01000356G1080, PH01003316G0140, PH01001067G0320, PH01000014G1060, PH01001314G0550, PH01000885G0530, PH01000416G1010, PH01000918G0500, PH01000000G0240, PH01000198G0710,
PH01000391G0510, PH01003162G0080, PH01002641G0230, PH01000207G0010, PH01002099G0080, PH01000081G0810, PH01001455G0050, PH01001382G0320, PH01003023G0020, PH01003187G0090, PH01001908G0090, PH01000960G0350, PH01000217G0880, PH01002938G0140, PH01002353G0020, PH01000115G1470, PH01000024G0250, PH01000266G0920, PH01000227G0640, PH01000064G1240, PH01004328G0130, PH01000810G0630, PH01002393G0130, PH01000988G0370, PH01000620G0190,
PH01004940G0110, PH01000104G0620, PH01000418G0010, PH01002688G0180, PH01004795G0040, PH01000944G0100, PH01000164G1140, PH01000965G0180, PH01000246G0580, PH01004915G0020, PH01001678G0350, PH01000020G1620, PH01002206G0170, PH01000757G0430, PH01003941G0120, PH01002673G0160, PH01000011G0270, PH01000216G0620, PH01000184G1100, PH01000618G0900, PH01000974G0600, PH01001672G0330, PH01000349G0370, PH01000885G0520, PH01001621G0330,
PH01000486G0170, PH01000083G1460, PH01001064G0640, PH01001690G0200, PH01000957G0670, PH01000064G0280, PH01005309G0090, PH01001098G0250, PH01000288G0820, PH01000070G0060, PH01000007G2920, PH01000352G0050, PH01001918G0350, PH01001006G0260, PH01001437G0370, PH01003981G0020, PH01000023G0480, PH01000212G0840, PH01004601G0060, PH01000414G0740, PH01000323G0970, PH01000195G1160, PH01002369G0040, PH01000424G0150, PH01000184G1090,
PH01000882G0150, PH01000164G0470, PH01002035G0320, PH01000097G0170, PH01000014G1340, PH01000207G0690, PH01001156G0580, PH01003704G0130, PH01001714G0270, PH01000071G1220, PH01003152G0320, PH01002181G0070, PH01000332G0530, PH01000071G0210, PH01000154G0800, PH01000328G0920, PH01000041G0960, PH01003793G0230, PH01000374G0880, PH01000693G0710, PH01001074G0010, PH01000147G0060, PH01000804G0320, PH01000957G0040, PH01000540G0240,
PH01000036G0800, PH01000171G0690, PH01000157G1300, PH01001197G0530, PH01000036G2090, PH01004029G0130, PH01000210G1030, PH01000005G0680, PH01001156G0240, PH01000750G0210, PH01004525G0040, PH01000230G0020, PH01002239G0160, PH01000022G1820, PH01001161G0330, PH01000585G0690, PH01000020G2230, PH01000538G0100, PH01000730G0170, PH01002440G0130, PH01001621G0320, PH01003422G0180, PH01001660G0260, PH01000972G0330, PH01002736G0170,
PH01000747G0440, PH01000064G1120, PH01005189G0020, PH01000985G0370, PH01004323G0090, PH01000262G0230, PH01000297G0640, PH01000456G0930, PH01000674G0270, PH01000532G0300, PH01002495G0040, PH01000842G0670, PH01000175G0990, PH01002688G0170, PH01001425G0120, PH01004525G0030, PH01004252G0100, PH01005309G0080, PH01001055G0540, PH01000497G0700, PH01005277G0080, PH01000365G1000, PH01001827G0140, PH01002143G0140, PH01002745G0300,
PH01000971G0240, PH01001372G0320, PH01000681G0040, PH01000044G1760, PH01000990G0300, PH01005790G0020, PH01000029G0500

Targets with a motif in a conserved element (520):
PH01001064G0420, PH01000036G2040, PH01001260G0160, PH01003910G0030, PH01000690G0410, PH01000855G0290, PH01000010G0730, PH01004959G0010, PH01000068G0070, PH01003206G0110, PH01000047G0130, PH01001030G0380, PH01003422G0190, PH01002317G0070, PH01005513G0010, PH01000652G0230, PH01000261G0580, PH01000216G0610, PH01001287G0430, PH01005214G0090, PH01000958G0240, PH01004098G0010, PH01000716G0300, PH01003111G0210, PH01000309G0040,
PH01002859G0180, PH01001083G0060, PH01002784G0150, PH01002495G0180, PH01000324G1160, PH01000339G0200, PH01000020G2190, PH01000203G0300, PH01003580G0020, PH01000157G1470, PH01000045G1340, PH01001034G0180, PH01000767G0370, PH01000305G0590, PH01002661G0240, PH01000055G0870, PH01002699G0200, PH01000118G1660, PH01002012G0190, PH01002569G0220, PH01000817G0620, PH01002240G0150, PH01000190G0040, PH01000510G0070, PH01000693G0460,
PH01001592G0080, PH01001741G0220, PH01000944G0660, PH01002864G0110, PH01004200G0040, PH01000035G2390, PH01004875G0100, PH01000155G0470, PH01001411G0320, PH01004682G0110, PH01004923G0080, PH01003232G0130, PH01001737G0160, PH01000556G0330, PH01000111G1290, PH01000964G0280, PH01001895G0140, PH01000185G0240, PH01000003G3120, PH01000285G0870, PH01000685G0110, PH01000744G0080, PH01000465G0670, PH01000145G0030, PH01002733G0270,
PH01000098G1390, PH01001450G0440, PH01001142G0340, PH01000465G0850, PH01003704G0140, PH01001046G0340, PH01000510G0680, PH01003082G0030, PH01001944G0100, PH01000461G0050, PH01000018G0750, PH01002624G0160, PH01000254G0430, PH01000361G0860, PH01000353G0900, PH01002103G0350, PH01004518G0160, PH01000045G0160, PH01000595G0420, PH01000164G0220, PH01002919G0180, PH01000028G0260, PH01000795G0710, PH01005876G0060, PH01000604G0880,
PH01000227G0350, PH01000139G0410, PH01000328G0650, PH01000277G0970, PH01002584G0140, PH01000240G0240, PH01001603G0300, PH01001409G0360, PH01001095G0400, PH01000703G0500, PH01001897G0050, PH01000488G0690, PH01003670G0030, PH01000498G0530, PH01000508G0150, PH01003239G0270, PH01000932G0640, PH01000009G0530, PH01000122G0750, PH01001962G0280, PH01001281G0100, PH01000009G1900, PH01000780G0200, PH01003798G0070, PH01002227G0330,
PH01000018G0850, PH01001239G0580, PH01001030G0210, PH01000036G0260, PH01000016G0530, PH01000520G0330, PH01000623G0490, PH01000229G1370, PH01006649G0060, PH01001245G0020, PH01000019G0150, PH01000907G0490, PH01003832G0110, PH01001025G0190, PH01000348G0840, PH01000320G0050, PH01000229G0460, PH01000266G1160, PH01002053G0200, PH01000117G0110, PH01006031G0030, PH01001394G0330, PH01001407G0460, PH01000327G0660, PH01005123G0080,
PH01000129G0530, PH01003367G0200, PH01000235G0790, PH01000038G2100, PH01002302G0070, PH01000046G0980, PH01000314G0220, PH01000091G0580, PH01002905G0130, PH01000354G0190, PH01002036G0170, PH01001239G0650, PH01000279G0220, PH01000844G0620, PH01001114G0220, PH01000787G0760, PH01001281G0290, PH01000223G0280, PH01000426G1050, PH01001746G0190, PH01000032G1740, PH01000595G0350, PH01000551G0810, PH01002561G0250, PH01000001G1300,
PH01000462G0320, PH01000483G0330, PH01001293G0290, PH01003903G0070, PH01000407G0060, PH01001846G0070, PH01000339G0160, PH01000430G0520, PH01000896G0440, PH01001444G0350, PH01002379G0050, PH01000019G2510, PH01002570G0170, PH01000376G0430, PH01000425G0570, PH01000346G0910, PH01001038G0400, PH01002324G0120, PH01000242G0340, PH01000277G0630, PH01000292G0580, PH01000740G0600, PH01001554G0310, PH01000045G1570, PH01001209G0530,
PH01000188G1090, PH01000376G0420, PH01000460G0750, PH01000122G0710, PH01003734G0070, PH01001431G0050, PH01001331G0500, PH01000023G1810, PH01000666G0100, PH01000390G0720, PH01000272G0710, PH01000047G0810, PH01000469G0270, PH01000244G1210, PH01001038G0580, PH01000494G0890, PH01003715G0100, PH01000023G0560, PH01000003G0840, PH01003525G0130, PH01003555G0190, PH01000255G0920, PH01001219G0410, PH01001239G0490, PH01000597G0530,
PH01000353G0680, PH01005876G0050, PH01000181G0700, PH01001343G0440, PH01001419G0180, PH01005842G0030, PH01003916G0020, PH01003357G0100, PH01007832G0020, PH01003097G0200, PH01000277G0430, PH01000117G0120, PH01000144G1220, PH01000062G1700, PH01001599G0160, PH01000262G0290, PH01001262G0210, PH01000084G0760, PH01000284G0980, PH01000078G0620, PH01000006G1030, PH01002151G0170, PH01000051G1650, PH01001976G0230, PH01000356G0540,
PH01000035G1640, PH01001206G0010, PH01001751G0350, PH01000966G0400, PH01002153G0330, PH01004732G0020, PH01000426G0190, PH01000562G0230, PH01000561G0130, PH01000585G0750, PH01000871G0550, PH01000038G2210, PH01000292G1290, PH01000184G0550, PH01005899G0040, PH01002070G0120, PH01002232G0080, PH01005076G0020, PH01000122G1240, PH01002495G0170, PH01000320G0920, PH01000119G0500, PH01004329G0080, PH01003664G0130, PH01002000G0040,
PH01002571G0110, PH01000046G0970, PH01001698G0420, PH01003670G0040, PH01000822G0550, PH01000244G0520, PH01001439G0390, PH01000379G0100, PH01001340G0500, PH01000183G0150, PH01001527G0140, PH01000766G0500, PH01000549G0330, PH01005485G0110, PH01000979G0300, PH01000502G0660, PH01000039G1720, PH01000006G3570, PH01001892G0030, PH01000058G0460, PH01002245G0100, PH01001405G0460, PH01004461G0140, PH01000181G0350, PH01000646G0010,
PH01000464G0120, PH01002227G0340, PH01001170G0240, PH01000750G0710, PH01000111G1650, PH01001565G0300, PH01000915G0690, PH01000053G2340, PH01000322G1080, PH01002734G0090, PH01002449G0230, PH01000672G0750, PH01001629G0480, PH01000449G0040, PH01002785G0230, PH01000363G0270, PH01001902G0110, PH01001652G0290, PH01000770G0720, PH01000244G0440, PH01002971G0240, PH01003291G0100, PH01000040G2000, PH01001181G0320, PH01000338G0180,
PH01000489G0260, PH01001214G0510, PH01002785G0240, PH01000418G0440, PH01000364G1140, PH01001761G0090, PH01000056G1590, PH01000532G0350, PH01000068G1050, PH01000497G0760, PH01000781G0750, PH01000901G0610, PH01000054G1720, PH01003119G0110, PH01000721G0350, PH01002823G0250, PH01002320G0310, PH01000013G1020, PH01001561G0010, PH01000010G3080, PH01000653G0470, PH01004855G0080, PH01001245G0310, PH01001065G0060, PH01000065G1650,
PH01000816G0740, PH01000072G1540, PH01000251G1020, PH01004029G0140, PH01000141G1520, PH01000070G1810, PH01000038G1280, PH01000055G2050, PH01001710G0310, PH01001099G0510, PH01000855G0170, PH01001747G0040, PH01002426G0130, PH01002473G0190, PH01001212G0190, PH01001551G0260, PH01002325G0280, PH01000038G1330, PH01000543G0340, PH01000277G0690, PH01009178G0010, PH01000423G0650, PH01002753G0170, PH01000234G1040, PH01001922G0010,
PH01006686G0010, PH01000571G0710, PH01001382G0160, PH01000243G0160, PH01000371G0580, PH01000560G0640, PH01000154G0630, PH01000529G0140, PH01000797G0690, PH01002335G0200, PH01000391G0850, PH01000943G0520, PH01001082G0140, PH01000543G0330, PH01000578G0740, PH01000342G0690, PH01002871G0120, PH01001536G0150, PH01004966G0010, PH01004134G0080, PH01000436G0720, PH01002076G0020, PH01000020G1340, PH01000015G2470, PH01000012G0160,
PH01000003G0430, PH01000046G0160, PH01001681G0100, PH01000098G0690, PH01003394G0110, PH01000887G0460, PH01000155G0520, PH01001283G0360, PH01000477G0160, PH01005781G0020, PH01003663G0210, PH01000026G0580, PH01002895G0130, PH01000464G0130, PH01001634G0130, PH01001734G0430, PH01001363G0470, PH01002560G0300, PH01000021G0060, PH01003535G0210, PH01000606G0880, PH01000161G0740, PH01000265G0410, PH01000004G1210, PH01000014G0960,
PH01000068G1390, PH01000036G0620, PH01004502G0160, PH01000135G0980, PH01000595G0510, PH01000214G0940, PH01000062G0610, PH01000251G0200, PH01000026G0900, PH01000872G0280, PH01003988G0090, PH01000957G0560, PH01003565G0070, PH01001026G0450, PH01000240G0260, PH01000090G0900, PH01000215G1180, PH01000138G1180, PH01000299G0610, PH01001343G0320, PH01000578G0590, PH01000016G1650, PH01000501G0350, PH01002296G0270, PH01000040G0790,
PH01000408G0110, PH01002104G0290, PH01000463G0340, PH01000508G0160, PH01000010G1120, PH01000300G0800, PH01001420G0080, PH01002606G0150, PH01004926G0040, PH01000936G0280, PH01000652G0840, PH01000139G0430, PH01000393G0170, PH01001101G0300, PH01000055G0980, PH01001169G0230, PH01002594G0090, PH01000932G0110, PH01002188G0320, PH01000191G1280, PH01000780G0450, PH01006279G0030, PH01001845G0340, PH01000098G0490, PH01000020G1330,
PH01000915G0680, PH01000086G0840, PH01000361G0870, PH01002058G0210, PH01000531G0740, PH01000180G1060, PH01000743G0490, PH01004019G0110, PH01001858G0020, PH01000489G0200, PH01008051G0020, PH01000077G1210, PH01001821G0140, PH01003574G0160, PH01002641G0080, PH01002976G0070, PH01000243G0760, PH01000008G3130, PH01000606G0020, PH01001088G0480, PH01001896G0350, PH01000523G0850, PH01000130G1610, PH01001876G0140, PH01000023G0490,
PH01000490G0040, PH01000000G6470, PH01000387G0450, PH01002546G0060, PH01001382G0090, PH01001112G0620, PH01000203G0150, PH01004825G0030, PH01006649G0050, PH01001842G0020, PH01001731G0280, PH01000054G0380, PH01000298G0540, PH01001634G0120, PH01000041G0400, PH01000646G0070, PH01000284G0970, PH01000298G0530, PH01000468G1050, PH01000877G0160

Regulon: PH01000188G0980 targets
